Protein biosynthesis > aminoacyl-tRNA synthetase activities > tryptophan-tRNA ligase
Citrus clementina, MapMan bin assignment (PLAZA 5.0)

Identifier: 17.2.20
Parent bin: Protein biosynthesis > aminoacyl-tRNA synthetase activities

Genes assigned to this bin (2):
- LOC18055056 (tryptophan--tRNA ligase, cytoplasmic)
- LOC18055057 (tryptophan--tRNA ligase, chloroplastic/mitochondrial)
